Gut microbiome atlas model msp_0510: Pentose phosphate pathway
Organism: [Clostridium] glycyrrhizinilyticum (metagenomic species pangenome msp_0510)
22 reactions.
The model file names no subsystems; reactions are grouped by the subsystem or pathway that their identifiers have in BiGG, VMH, KEGG or MetaCyc, so a group may be only a fragment of its pathway.

reaction | equation | compartment | EC | gene rule | PMID
ATP:D-ribose 5-phosphotransferase | ATP + D-Ribose -> ADP + ribose-5-phosphate | cytosol | 2.7.1.15 | - | -
ATP:D-ribose-5-phosphate pyrophosphotransferase | ATP + ribose-5-phosphate -> AMP + PRPP | cytosol | 2.7.6.1 | - | -
D-Ribose-5-phosphate ketol-isomerase | ribose-5-phosphate <-> D-Ribulose5-phosphate | cytosol | 5.3.1.6 | - | -
D-Ribulose-5-phosphate 3-epimerase | D-Ribulose5-phosphate <-> D-Xylulose5-phosphate | cytosol | 5.1.3.1 | - | -
D-arabino-3-Hexulose 6-phosphate formaldehyde-lyase | Formaldehyde + D-Ribulose5-phosphate -> D-arabino-6-Phospho-hex-3-ulose | cytosol | 4.1.2.- | - | -
D-Ribose 1,5-phosphomutase | Ribose 1-phosphate <-> ribose-5-phosphate | cytosol | 5.4.2.2, 5.4.2.7 | - | -
beta-D-Glucose:NAD+ 1-oxoreductase | NAD + beta-D-Glucose <-> NADH + H+ + Gluconolactone | cytosol | 1.1.1.47 | - | -
beta-D-Glucose:NADP+ 1-oxoreductase | NADP + beta-D-Glucose <-> NADPH + H+ + Gluconolactone | cytosol | 1.1.1.47 | - | -
D-gluconate:NADP+ oxidoreductase | NADPH + H+ + 2-Dehydro-D-gluconate -> NADP + GLCN | cytosol | 1.1.1.215 | - | -
D-gluconate hydro-lyase | GLCN -> H2O + 2-keto-3-deoxygluconate | cytosol | 4.2.1.39 | - | -
ATP:2-dehydro-3-deoxy-D-gluconate 6-phosphotransferase | ATP + 2-keto-3-deoxygluconate -> ADP + 2-Keto-3-deoxy-6-phosphogluconate | cytosol | 2.7.1.45 | - | -
2-dehydro-3-deoxy-D-gluconate-6-phosphate | 2-Keto-3-deoxy-6-phosphogluconate <-> Pyruvate + Glyceraldehyde3-phosphate | cytosol | 4.1.2.14 | - | -
2-Deoxy-D-ribose-5-phosphate acetaldehyde-lyase | deoxyribose-5-phosphate <-> Acetaldehyde + Glyceraldehyde3-phosphate | cytosol | 4.1.2.4 | - | -
Sedoheptulose-7-phosphate:D-glyceraldehyde-3-phosphate | Glyceraldehyde3-phosphate + Sedoheptulose7-phosphate -> ribose-5-phosphate + D-Xylulose5-phosphate | cytosol | 2.2.1.1 | - | -
Sedoheptulose-7-phosphate:D-glyceraldehyde-3-phosphate | Glyceraldehyde3-phosphate + Sedoheptulose7-phosphate <-> D-fructose-6-phosphate + D-Erythrose4-phosphate | cytosol | 2.2.1.2 | - | -
ATP:D-Gluconate 6-phosphotransferase | ATP + GLCN -> ADP + 6-Phospho-D-gluconate | cytosol | 2.7.1.12 | - | -
6-Phospho-2-dehydro-D-gluconate:NAD+ 2-oxidoreductase | NADH + H+ + 6-Phospho-2-dehydro-D-gluconate -> NAD + 6-Phospho-D-gluconate | cytosol | 1.1.1.43 | - | -
6-phospho-D-gluconate:NADP+ 2-oxidoreductase | NADPH + H+ + 6-Phospho-2-dehydro-D-gluconate -> NADP + 6-Phospho-D-gluconate | cytosol | 1.1.1.43 | - | -
6-Phospho-D-glucono-1,5-lactone lactonohydrolase | H2O + 6-phospho-D-glucono-1-5-lactone -> H+ + 6-Phospho-D-gluconate | cytosol | 3.1.1.31 | - | -
2-Deoxy-D-ribose 1-phosphate 1,5-phosphomutase | deoxyribose-1-phosphate <-> deoxyribose-5-phosphate | cytosol | 5.4.2.7 | - | -
Deoxyribokinase | ADP + deoxyribose-5-phosphate <-> ATP + Thyminose | cytosol | 2.7.1.15 | - | -
glycerate kinase | ATP + Glycerate -> ADP + 2-Phospho-D-glycerate | cytosol | 2.7.1.31 | - | -